488730.15 (emmamglass/ProbioticsAndWomensHealth): Glucosinolate biosynthesis
Organism: Burkholderia arboris
7 reactions and 3 genes.
The model file names no subsystems; reactions are grouped by the subsystem or pathway that their identifiers have in BiGG, VMH, KEGG or MetaCyc, so a group may be only a fragment of its pathway.
Identifiers like bcn:Bcen_1613 are KEGG genes, often of other species, which seem to stand in for this genome's matching genes.

1. L-methionine:2-oxo-acid aminotransferase (rxn14382_c), EC 2.6.1.-, 2.6.1.88
   2-Oxo acid + L-Methionine <=> 4-methylthio 2-oxobutyrate + L-Amino acid  (cytosol)
   Genes: bcn:Bcen_1613 or bch:Bcen2424_0119

2. 2-(2'-methylthio)ethylmalate hydroxymutase (rxn13975_c), EC 5.4.4.-
   2-(2'-Methylthio)ethylmalate <=> 3-(2'-Methylthio)ethylmalate  (cytosol)
   Genes: bcn:Bcen_4418

3. 2-(3'-methylthio)heptylmalate hydroxymutase (rxn14156_c), EC 5.4.4.-
   2-(7'-Methylthio)heptylmalate <=> 3-(7'-Methylthio)heptylmalate  (cytosol)
   Genes: bcn:Bcen_4418

4. 2-(3'-methylthio)butylmalate hydroxymutase (rxn14059_c), EC 5.4.4.-
   2-(4'-Methylthio)butylmalate <=> 3-(4'-Methylthio)butylmalate  (cytosol)
   Genes: bcn:Bcen_4418

5. 2-(3'-methylthio)pentylmalate hydroxymutase (rxn14278_c), EC 5.4.4.-
   2-(5'-Methylthio)pentylmalate <=> 3-(5'-Methylthio)pentylmalate  (cytosol)
   Genes: bcn:Bcen_4418

6. 2-(3'-methylthio)hexylmalate hydroxymutase (rxn13995_c), EC 5.4.4.-
   2-(6'-Methylthio)hexylmalate <=> 3-(6'-Methylthio)hexylmalate  (cytosol)
   Genes: bcn:Bcen_4418

7. 2-(3'-methylthio)propylmalate hydroxymutase (rxn14248_c), EC 5.4.4.-
   2-(3'-Methylthio)propylmalate <=> 3-(3'-Methylthio)propylmalate  (cytosol)
   Genes: bcn:Bcen_4418

Genes: bcn:Bcen_1613, bch:Bcen2424_0119, bcn:Bcen_4418